Organism: Brassica napus
Source: MapMan bin assignment (PLAZA 5.0)

Genes assigned to this bin (4):
A02p31590, A06p44790, C02p48930, C07p31410

MapMan bin: Secondary metabolism > terpenoids > isoprenyl diphosphate biosynthesis > farnesyl diphosphate synthase
Identifier: 9.1.3.2
Parent bin: Secondary metabolism > terpenoids > isoprenyl diphosphate biosynthesis
